Oxidative phosphorylation in Mycobacterium intracellulare ATCC 13950

Class: Energy metabolism. Proteins placed by automatic annotation (unreviewed entries).

Member: cytochrome-c oxidase (EC 7.1.1.9). Genes: OCU_37420 (H8IK84)
  4 Fe(II)-[cytochrome c] + O2 + 8 H(+)(in) = 4 Fe(III)-[cytochrome c] + 2 H2O + 4 H(+)(out) [RHEA:11436]
